Pathway: Acarbose and validamycin biosynthesis - Phreatobacter cathodiphilus
KEGG pathway phr00525
Organism: Phreatobacter cathodiphilus (Prokaryotes > Bacteria > Alphaproteobacteria > Phreatobacter)
Projected from a reference pathway through KEGG orthologs, so not all of it need apply to this organism.
Class: Metabolism > Biosynthesis of other secondary metabolites

Reactions:
  D-Glucose 1-phosphate => dTDP-glucose. dTTP + D-Glucose 1-phosphate <=> Diphosphate + dTDP-glucose (R02328, EC 2.7.7.24). Catalysed by glucose-1-phosphate thymidylyltransferase: rfbA (C6569_10910).
  dTDP-glucose => dTDP-4-oxo-6-deoxy-D-glucose. dTDP-glucose <=> dTDP-4-oxo-6-deoxy-D-glucose + H2O (R06513, EC 4.2.1.46). Catalysed by dTDP-glucose 4,6-dehydratase: rfbB (C6569_10900).
